MapMan bin: Protein biosynthesis > organelle machinery > plastidial ribosome > large ribosomal subunit proteome > component psRPL34
Species: Carica papaya
Database: MapMan bin assignment (PLAZA 5.0)
Identifier: 17.7.2.1.29
Parent bin: Protein biosynthesis > organelle machinery > plastidial ribosome > large ribosomal subunit proteome

Genes assigned to this bin (1):
- Cpa.g.sc7.59
